Phenylalanine, tyrosine and tryptophan biosynthesis - Corynebacterium singulare
KEGG pathway csx00400
Organism: Corynebacterium singulare (Prokaryotes > Bacteria > Actinomycetota > Corynebacterium)
Projected from a reference pathway through KEGG orthologs, so not all of it need apply to this organism.
Class: Metabolism > Amino acid metabolism

Tryptophan biosynthesis, chorismate => tryptophan (module M00023, complete in this genome):
1. Chorismate => Anthranilate. Chorismate + Ammonia <=> Anthranilate + Pyruvate + H2O (R00985, EC 4.1.3.27). Catalysed by anthranilate synthase component I: trpE (CSING_13060); anthranilate synthase component II: trpG (CSING_13065). Alternatively: Chorismate + L-Glutamine <=> Anthranilate + Pyruvate + L-Glutamate (R00986, EC 4.1.3.27). Catalysed by anthranilate synthase component I: trpE; anthranilate synthase component II: trpG.
2. Anthranilate <=> N-(5-Phospho-D-ribosyl)anthranilate. N-(5-Phospho-D-ribosyl)anthranilate + Diphosphate <=> Anthranilate + 5-Phospho-alpha-D-ribose 1-diphosphate (R01073, EC 2.4.2.18). Catalysed by anthranilate phosphoribosyltransferase: trpD (CSING_13070).
3. N-(5-Phospho-D-ribosyl)anthranilate <=> 1-(2-Carboxyphenylamino)-1-deoxy-D-ribulose 5-phosphate (R03509, EC 5.3.1.24). Catalysed by indole-3-glycerol phosphate synthase / phosphoribosylanthranilate isomerase: trpC (CSING_13075); phosphoribosyl isomerase A: hisA (CSING_08780).
4. 1-(2-Carboxyphenylamino)-1-deoxy-D-ribulose 5-phosphate <=> Indoleglycerol phosphate. 1-(2-Carboxyphenylamino)-1-deoxy-D-ribulose 5-phosphate <=> Indoleglycerol phosphate + CO2 + H2O (R03508, EC 4.1.1.48). Catalysed by indole-3-glycerol phosphate synthase: CSING_08755; indole-3-glycerol phosphate synthase / phosphoribosylanthranilate isomerase: trpC.
5. Indoleglycerol phosphate <=> L-Tryptophan. L-Serine + Indoleglycerol phosphate <=> L-Tryptophan + D-Glyceraldehyde 3-phosphate + H2O (R02722, EC 4.2.1.20). Catalysed by tryptophan synthase alpha chain: trpA (CSING_13085); tryptophan synthase beta chain: trpB (CSING_13080).

Shikimate pathway, phosphoenolpyruvate + erythrose-4P => chorismate (module M00022, partly present):
1. Phosphoenolpyruvate + D-Erythrose 4-phosphate => 2-Dehydro-3-deoxy-D-arabino-heptonate 7-phosphate. Phosphoenolpyruvate + D-Erythrose 4-phosphate + H2O <=> 2-Dehydro-3-deoxy-D-arabino-heptonate 7-phosphate + Orthophosphate (R01826, EC 2.5.1.54). Catalysed by 3-deoxy-7-phosphoheptulonate synthase: aroG (CSING_09165).
2. 2-Dehydro-3-deoxy-D-arabino-heptonate 7-phosphate => 3-Dehydroquinate. 2-Dehydro-3-deoxy-D-arabino-heptonate 7-phosphate <=> 3-Dehydroquinate + Orthophosphate (R03083, EC 4.2.3.4). Catalysed by 3-dehydroquinate synthase: aroB (CSING_07590).
3. 3-Dehydroquinate <=> 3-Dehydroshikimate. 3-Dehydroquinate <=> 3-Dehydroshikimate + H2O (R03084, EC 4.2.1.10). Catalysed by 3-dehydroquinate dehydratase II: aroQ2 (CSING_07585).
4. 3-Dehydroshikimate <=> Shikimate. Reaction R02413. No gene is listed for this step.
5. Shikimate => Shikimate 3-phosphate. ATP + Shikimate <=> ADP + Shikimate 3-phosphate (R02412, EC 2.7.1.71). Catalysed by shikimate kinase: aroK (CSING_07595).
6. Shikimate 3-phosphate <=> 5-O-(1-Carboxyvinyl)-3-phosphoshikimate. Phosphoenolpyruvate + Shikimate 3-phosphate <=> Orthophosphate + 5-O-(1-Carboxyvinyl)-3-phosphoshikimate (R03460, EC 2.5.1.19). Catalysed by 3-phosphoshikimate 1-carboxyvinyltransferase: aroA (CSING_03825).
7. 5-O-(1-Carboxyvinyl)-3-phosphoshikimate => Chorismate. 5-O-(1-Carboxyvinyl)-3-phosphoshikimate <=> Chorismate + Orthophosphate (R01714, EC 4.2.3.5). Catalysed by chorismate synthase: aroC (CSING_07600).

Phenylalanine biosynthesis, chorismate => phenylpyruvate => phenylalanine (module M00024, partly present):
1. Chorismate <=> Prephenate (R01715, EC 5.4.99.5). Catalysed by chorismate mutase: csm (CSING_04500).
2. Prephenate => Phenylpyruvate. Prephenate <=> Phenylpyruvate + H2O + CO2 (R01373, EC 4.2.1.51). Catalysed by prephenate dehydratase: pheA (CSING_12520).
3. Phenylpyruvate <=> L-Phenylalanine. L-Phenylalanine + 2-Oxoglutarate <=> Phenylpyruvate + L-Glutamate (R00694, EC 2.6.1.9). Catalysed by histidinol-phosphate aminotransferase: CSING_00640, CSING_03625, hisC (CSING_08805).

Tyrosine biosynthesis, chorismate => HPP => tyrosine (module M00025, partly present):
1. Chorismate <=> Prephenate. Reaction R01715 (csm), as in step 1 of module M00024.
2. Prephenate <=> 3-(4-Hydroxyphenyl)pyruvate. Prephenate + NAD+ <=> 3-(4-Hydroxyphenyl)pyruvate + CO2 + NADH + H+ (R01728, EC 1.3.1.12). Catalysed by prephenate dehydrogenase: tyrA (CSING_00805).
3. 3-(4-Hydroxyphenyl)pyruvate <=> L-Tyrosine. L-Tyrosine + 2-Oxoglutarate <=> 3-(4-Hydroxyphenyl)pyruvate + L-Glutamate (R00734, EC 2.6.1.9). Catalysed by histidinol-phosphate aminotransferase: CSING_00640, CSING_03625, hisC.

Further reactions:
L-Arogenate => L-Phenylalanine. L-Arogenate <=> L-Phenylalanine + H2O + CO2 (R00691, EC 4.2.1.51). Catalysed by prephenate dehydratase: pheA.
Indoleglycerol phosphate <=> Indole. Indoleglycerol phosphate <=> Indole + D-Glyceraldehyde 3-phosphate (R02340, EC 4.2.1.20). Catalysed by tryptophan synthase alpha chain: trpA; tryptophan synthase beta chain: trpB.
Indole => L-Tryptophan. L-Serine + Indole <=> L-Tryptophan + H2O (R00674, EC 4.2.1.20). Catalysed by tryptophan synthase alpha chain: trpA; tryptophan synthase beta chain: trpB.

Compounds on the reference map, across all species:
Phosphoenolpyruvate; L-Tryptophan; L-Phenylalanine; L-Tyrosine; Anthranilate; 5-Phospho-alpha-D-ribose 1-diphosphate; Phenylpyruvate; 3,4-Dihydroxybenzoate; Chorismate; Prephenate; D-Erythrose 4-phosphate; Quinate; D-Fructose 1,6-bisphosphate; L-Aspartate 4-semialdehyde; Indole; Shikimate; 3-Hydroxybenzoate; L-Arogenate; 3-Dehydroquinate; D-Fructose 1-phosphate; 3-(4-Hydroxyphenyl)pyruvate; 5-O-(1-Carboxyvinyl)-3-phosphoshikimate; 1-(2-Carboxyphenylamino)-1-deoxy-D-ribulose 5-phosphate; 3-Dehydroshikimate; Shikimate 3-phosphate; Indoleglycerol phosphate; N-(5-Phospho-D-ribosyl)anthranilate; 2-Dehydro-3-deoxy-D-arabino-heptonate 7-phosphate; 6-Deoxy-5-ketofructose 1-phosphate; 2-Amino-3,7-dideoxy-D-threo-hept-6-ulosonic acid; L-Homophenylalanine; 2-Oxo-4-phenylbutyric acid; 2-Benzylmalic acid; 3-Benzylmalic acid; (4R,5R)-4,5-Dihydroxycyclohexa-1(6),2-diene-1-carboxylate

Modules complete in this genome:
Tryptophan biosynthesis, chorismate => tryptophan (M00023)

Related pathways:
Glycolysis / Gluconeogenesis; Pentose phosphate pathway; Ubiquinone and other terpenoid-quinone biosynthesis; Tyrosine metabolism; Phenylalanine metabolism; Benzoate degradation; Tryptophan metabolism; Carbon fixation by Calvin cycle; Folate biosynthesis; Biosynthesis of siderophore group nonribosomal peptides
